Aminoacyl-tRNA synthetases in Methanobacterium lacus AL-21

Genome GCF_000191585.1 (Euryarchaeota); 21 of 26 orthologous groups present.

- AlaS, Alanyl-tRNA synthetase (COG0013; EC 6.1.1.7): METBO_RS11155 (WP_013645819.1, 905 aa)
- AsnS, Aspartyl/asparaginyl-tRNA synthetase (COG0017; EC 6.1.1.22): METBO_RS06815 (WP_013644957.1, 439 aa)
- ArgS, Arginyl-tRNA synthetase (COG0018; EC 6.1.1.19): METBO_RS00435 (WP_013643693.1, 561 aa)
- CysS, Cysteinyl-tRNA synthetase (COG0215; EC 6.1.1.16): METBO_RS06055 (WP_173319796.1, 466 aa)
- GatA, Asp-tRNAAsn/Glu-tRNAGln amidotransferase A subunit or related amidase (COG0154; EC 6.3.5.7): METBO_RS00240 (WP_013643653.1, 459 aa)
- GatB, Asp-tRNAAsn/Glu-tRNAGln amidotransferase B subunit (COG0064): METBO_RS01615 (WP_013643917.1, 452 aa)
- GRS1, Glycyl-tRNA synthetase (COG0423; EC 6.1.1.14): METBO_RS03365 (WP_013644263.1, 575 aa)
- HisS, Histidyl-tRNA synthetase (COG0124; EC 6.1.1.21): METBO_RS03170 (WP_013644224.1, 429 aa)
- IleS, Isoleucyl-tRNA synthetase (COG0060; EC 6.1.1.5): METBO_RS00775 (WP_013643757.1, 1060 aa)
- LeuS, Leucyl-tRNA synthetase (COG0495; EC 6.1.1.4): METBO_RS00080 (WP_013643621.1, 958 aa)
- LysS, Lysyl-tRNA synthetase (class I) (COG1384; EC 6.1.1.6): METBO_RS12510 (WP_013646090.1, 525 aa)
- MetG, Methionyl-tRNA synthetase (COG0143; EC 6.1.1.10): METBO_RS06710 (WP_013644935.1, 658 aa)
- PheS, Phenylalanyl-tRNA synthetase alpha subunit (COG0016; EC 6.1.1.20): METBO_RS05430 (WP_048186373.1, 520 aa)
- PheT, Phenylalanyl-tRNA synthetase beta subunit (COG0072; EC 6.1.1.20): METBO_RS04795 (WP_013644548.1, 553 aa)
- ProS, Prolyl-tRNA synthetase (COG0442; EC 6.1.1.15): METBO_RS05105 (WP_013644612.1, 469 aa)
- SerS, Seryl-tRNA synthetase (COG0172; EC 6.1.1.11): METBO_RS11035 (WP_013645795.1, 426 aa)
- SepRS, O-phosphoseryl-tRNA(Cys) synthetase (COG2024; EC 6.1.1.27): METBO_RS00215 (WP_013643648.1, 531 aa)
- TrpS, Tryptophanyl-tRNA synthetase (COG0180; EC 6.1.1.2): METBO_RS03135 (WP_013644217.1, 365 aa)
- TyrS, Tyrosyl-tRNA synthetase (COG0162; EC 6.1.1.1): METBO_RS02695 (WP_013644129.1, 322 aa)
- ThrS, Threonyl-tRNA synthetase (COG0441; EC 6.1.1.3): METBO_RS00420 (WP_013643690.1, 614 aa)
- ValS, Valyl-tRNA synthetase (COG0525; EC 6.1.1.9): METBO_RS04760 (WP_013644541.1, 887 aa)
Not found in this genome: AspS (COG0173), GatC (COG0721), GlyS (COG0751), GlyQ (COG0752), LysU (COG1190)
